Menaquinone biosynthesis in Candidatus Vesicomyosocius okutanii HA

Genome GCF_000010405.1 (Gammaproteobacteria); 1 of 12 orthologous groups present.

- MenH, 2-succinyl-6-hydroxy-2,4-cyclohexadiene-1-carboxylate synthase (COG0596; EC 4.2.99.20): COSY_RS03825 (WP_011930137.1, 245 aa)
  5-enolpyruvoyl-6-hydroxy-2-succinyl-cyclohex-3-ene-1-carboxylate = (1R,6R)-6-hydroxy-2-succinyl-cyclohexa-2,4-diene-1-carboxylate + pyruvate
Not found in this genome: MenF (COG1169), MenD (COG1165), MenC (COG1441), MenE/FadK (COG0318), MenB (COG0447), FadM (COG0824), MenA (COG1575), MqnA (COG1427), Add (COG1816), MtnN (COG0775), MqnD (COG2107)
